Pantothenate biosynthesis II

Organism: Setaria italica
Source: Plant Reactome R-SIT-1119544; GO: pantothenate biosynthetic process (GO:0015940)

Inferred computationally, by protein orthology, from the curated rice pathway; names of forms and residue numbers follow that pathway's proteins.

Part of: Cofactor biosyntheses

Steps (the source gives no order):

Step 1: Branched-chain amino acid aminotransferase
Equation: 2OG + L-Val => KIV + L-Glu
Compartment: cytosol
Enzyme or catalyst: branched-chain-amino-acid transaminase, branched-chain-amino-acid:2-oxoglutarate transaminase activity (EC 2.6.1.42)
Where:
  2OG = 2-oxoglutarate(2-)
  L-Val = L-valine zwitterion
  KIV = 3-methyl-2-oxobutanoate
  L-Glu = L-glutamate(1-)
  branched-chain-amino-acid transaminase = any of LOC101783509, LOC101784788, Homologues of aminotransferase domain containing protein (LOC_OS03G01600.1)
  Homologues of aminotransferase domain containing protein (LOC_OS03G01600.1) = any of LOC101764742, LOC101762712
Follows, from another pathway: dihydroxy-acid dehydratase (in Valine biosynthesis)

Step 2: Pantoate--beta-alanine ligase
Equation: L-pantoate + b-Ala + ATP => PanK + PPi + AMP
Compartment: cytosol
Enzyme or catalyst: LOC101776055, pantoate-beta-alanine ligase activity (EC 6.3.2.1)
Where:
  L-pantoate = (R)-pantoate
  b-Ala = beta-alanine zwitterion
  PanK = (R)-pantothenate
Leads on, in another pathway, to: Pantothenate kinase (in Pantothenate and coenzyme A biosynthesis III)

Genes (5): LOC101762712, LOC101764742, LOC101776055, LOC101783509, LOC101784788